One subsystem of 2026100.4 (emmamglass/bacterialvaginosis_interactions), a genome-scale metabolic model of Gardnerella kenyensis: 4 reactions and 11 genes.
The model file names no subsystems; reactions are grouped by the subsystem or pathway that their identifiers have in BiGG, VMH, KEGG or MetaCyc, so a group may be only a fragment of its pathway.
Gene identifiers with a prefix, such as pcay:FRD00_13355, appear to be sequence matches in KEGG and can belong to other species.

reaction | equation | compartment | EC | gene rule | PMID
ATP:selenate adenylyltransferase | Selenate + ATP <=> PPi + Adenylylselenate | cytosol | 2.7.7.4 | pcay:FRD00_13355 or bra:BRADO1063 or abq:ABAZ39_06030 or rpe:RPE_1761 or pmob:HG718_01310 | -
Hydrogen selenide:NADP+ oxidoreductase | Selenite + 3 NADPH + 4 H+ <=> 3 H2O + 3 NADP + Selenide | cytosol | 1.8.1.-, 1.8.1.9 | myv:G155_14230 or ffa:FFWV33_10370 or gva:HMPREF0424_0054 or lbm:DS830_04655 | -
methaneselenol:NADP+ oxidoreductase | Methylselenic acid + 2 NADPH + 3 H+ <=> Methaneselenol + 2 H2O + 2 NADP | cytosol | 1.8.1.9 | myv:G155_14230 or ffa:FFWV33_10370 or gva:HMPREF0424_0054 or lbm:DS830_04655 | -
5-methyltetrahydropteroyltri-L-glutamate:L-selenohomocysteine Se-methyltransferase | 5-Methyltetrahydropteroyltri-L-glutamate + Selenohomocysteine <=> Tetrahydropteroyltri-L-glutamate + Selenomethionine | cytosol | 2.1.1.13, 2.1.1.14 | daa:AKL17_2636 or gva:HMPREF0424_0934 | -

Subsystem: Selenocompound metabolism